5-phospho-alpha-D-ribose 1-diphosphate biosynthesis in Gallibacterium genomosp. 2

Class: Metabolic intermediate biosynthesis. Proteins placed by automatic annotation (unreviewed entries).

Sub-pathway: 5-phospho-alpha-D-ribose 1-diphosphate from D-ribose 5-phosphate (route I)
Step 1 of 1: ribose-phosphate diphosphokinase (EC 2.7.6.1). Genes: prs (P375_09210, A0A0A2XF33)
  D-ribose 5-phosphate + ATP = 5-phospho-alpha-D-ribose 1-diphosphate + AMP + H(+) [RHEA:15609]

Not placed at a step:
Member: phosphopentomutase (EC 5.4.2.7). Genes: deoB (P375_03185, A0A0A2XN32)
  2-deoxy-alpha-D-ribose 1-phosphate = 2-deoxy-D-ribose 5-phosphate [RHEA:27658]
  alpha-D-ribose 1-phosphate = D-ribose 5-phosphate [RHEA:18793]
